Carnitine biosynthesis in Calidris pygmaea

Class: Amine and polyamine biosynthesis. Proteins placed by automatic annotation (unreviewed entries).

Member: trimethyllysine dioxygenase (EC 1.14.11.8). Genes: ENSCPGG00000017957.1 (A0A8C3KLR1)
  N(6),N(6),N(6)-trimethyl-L-lysine + 2-oxoglutarate + O2 = (3S)-3-hydroxy-N(6),N(6),N(6)-trimethyl-L-lysine + succinate + CO2 [RHEA:14181]
Member: gamma-butyrobetaine dioxygenase (EC 1.14.11.1). Genes: ENSCPGG00000011431.1 (A0A8C3K1C6)
  4-(trimethylamino)butanoate + 2-oxoglutarate + O2 = carnitine + succinate + CO2 [RHEA:24028]
